Coenzyme A biosynthesis in Lacimicrobium alkaliphilum

Class: Cofactor biosynthesis. Proteins placed by automatic annotation (unreviewed entries).

Sub-pathway: CoA from (R)-pantothenate
Step 1 of 5: pantothenate kinase (EC 2.7.1.33). Genes: coaX (AT746_02580, A0A0U3B6H0)
  (R)-pantothenate + ATP = (R)-4'-phosphopantothenate + ADP + H(+) [RHEA:16373]
Step 3 of 5: phosphopantothenoylcysteine decarboxylase (EC 4.1.1.36); phosphopantothenate--cysteine ligase (CTP) (EC 6.3.2.5). Genes: coaBC (AT746_18780, A0A0U3B144)
  N-[(R)-4-phosphopantothenoyl]-L-cysteine + H(+) = (R)-4'-phosphopantetheine + CO2 [RHEA:16793]
  (R)-4'-phosphopantothenate + L-cysteine + CTP = N-[(R)-4-phosphopantothenoyl]-L-cysteine + CMP + diphosphate + H(+) [RHEA:19397]
Step 4 of 5: pantetheine-phosphate adenylyltransferase (EC 2.7.7.3). Genes: coaD (AT746_18750, A0A0U3B980)
  (R)-4'-phosphopantetheine + ATP + H(+) = 3'-dephospho-CoA + diphosphate [RHEA:19801]
Step 5 of 5: dephospho-CoA kinase (EC 2.7.1.24). Genes: coaE (AT746_16135, A0A0U2ZKV2)
  3'-dephospho-CoA + ATP = ADP + CoA + H(+) [RHEA:18245]
